Organism: Chlorobium limicola, genome GCF_000020465.1 (Chlorobiota); 17 of 20 orthologous groups of one pathway present.

- PurF, Glutamine phosphoribosylpyrophosphate amidotransferase (COG0034; EC 2.4.2.14): CLIM_RS08925 (WP_012466683.1, 497 aa)
  5-phospho-beta-D-ribosylamine + L-glutamate + diphosphate = 5-phospho-alpha-D-ribose 1-diphosphate + L-glutamine + H2O
- PurD, Phosphoribosylamine-glycine ligase (COG0151; EC 6.3.4.13): CLIM_RS02375 (WP_041465633.1, 427 aa)
  5-phospho-beta-D-ribosylamine + glycine + ATP = N(1)-(5-phospho-beta-D-ribosyl)glycinamide + ADP + phosphate + H(+)
- PurN, Folate-dependent phosphoribosylglycinamide formyltransferase (COG0299; EC 2.1.2.2): CLIM_RS08890 (WP_012466677.1, 204 aa)
  N(1)-(5-phospho-beta-D-ribosyl)glycinamide + (6R)-10-formyltetrahydrofolate = N(2)-formyl-N(1)-(5-phospho-beta-D-ribosyl)glycinamide + (6S)-5,6,7,8-tetrahydrofolate + H(+)
- PurT, Formate-dependent phosphoribosylglycinamide formyltransferase (COG0027; EC 2.1.2.-): CLIM_RS08600 (WP_012466622.1, 399 aa)
- PurU, Formyltetrahydrofolate hydrolase (COG0788; EC 3.5.1.10): CLIM_RS03245 (WP_012465606.1, 287 aa)
  (6R)-10-formyltetrahydrofolate + H2O = (6S)-5,6,7,8-tetrahydrofolate + formate + H(+)
- PurL1, Phosphoribosylformylglycinamidine (FGAM) synthase, synthetase domain (COG0046; EC 6.3.5.3): CLIM_RS06025 (WP_041465690.1, 760 aa)
  N(2)-formyl-N(1)-(5-phospho-beta-D-ribosyl)glycinamide + L-glutamine + ATP + H2O = 2-formamido-N(1)-(5-O-phospho-beta-D-ribosyl)acetamidine + L-glutamate + ADP + phosphate + H(+)
- PurL2, Phosphoribosylformylglycinamidine (FGAM) synthase, glutamine amidotransferase domain (COG0047; EC 6.3.5.3): CLIM_RS07635 (WP_012466449.1, 235 aa)
  N(2)-formyl-N(1)-(5-phospho-beta-D-ribosyl)glycinamide + L-glutamine + ATP + H2O = 2-formamido-N(1)-(5-O-phospho-beta-D-ribosyl)acetamidine + L-glutamate + ADP + phosphate + H(+)
- PurS, Phosphoribosylformylglycinamidine (FGAM) synthase, PurS subunit (COG1828; EC 6.3.5.3): CLIM_RS07640 (WP_012466450.1, 84 aa)
  N(2)-formyl-N(1)-(5-phospho-beta-D-ribosyl)glycinamide + L-glutamine + ATP + H2O = 2-formamido-N(1)-(5-O-phospho-beta-D-ribosyl)acetamidine + L-glutamate + ADP + phosphate + H(+)
- PurM, Phosphoribosylaminoimidazole (AIR) synthetase (COG0150; EC 6.3.3.1): CLIM_RS12125 (WP_012467304.1, 329 aa)
  2-formamido-N(1)-(5-O-phospho-beta-D-ribosyl)acetamidine + ATP = 5-amino-1-(5-phospho-beta-D-ribosyl)imidazole + ADP + phosphate + H(+)
- PurE, Phosphoribosylcarboxyaminoimidazole (NCAIR) mutase (COG0041; EC 5.4.99.18): CLIM_RS09820 (WP_012466854.1, 171 aa)
  5-carboxyamino-1-(5-phospho-D-ribosyl)imidazole + H(+) = 5-amino-1-(5-phospho-D-ribosyl)imidazole-4-carboxylate
- PurC, Phosphoribosylaminoimidazole-succinocarboxamide (SAICAR) synthase (COG0152; EC 6.3.2.6): CLIM_RS05905 (WP_012466127.1, 236 aa)
  5-amino-1-(5-phospho-D-ribosyl)imidazole-4-carboxylate + L-aspartate + ATP = (2S)-2-[5-amino-1-(5-phospho-beta-D-ribosyl)imidazole-4-carboxamido]succinate + ADP + phosphate + 2 H(+)
- PurB, Adenylosuccinate lyase (COG0015; EC 4.3.2.2): CLIM_RS04980 (WP_012465946.1, 434 aa)
  (1) N(6)-(1,2-dicarboxyethyl)-AMP = fumarate + AMP. (2) (2S)-2-[5-amino-1-(5-phospho-beta-D-ribosyl)imidazole-4-carboxamido]succinate = 5-amino-1-(5-phospho-beta-D-ribosyl)imidazole-4-carboxamide + fumarate
- PurH, Phosphoribosylaminoimidazolecarboxamide formyltransferase (AICAR transformylase) (COG0138; EC 2.1.2.3): CLIM_RS08815 (WP_012466663.1, 525 aa)
  (6R)-10-formyltetrahydrofolate + 5-amino-1-(5-phospho-beta-D-ribosyl)imidazole-4-carboxamide = 5-formamido-1-(5-phospho-D-ribosyl)imidazole-4-carboxamide + (6S)-5,6,7,8-tetrahydrofolate
- PurA, Adenylosuccinate synthase (COG0104; EC 6.3.4.4): CLIM_RS11035 (WP_012467088.1, 434 aa)
  IMP + L-aspartate + GTP = N(6)-(1,2-dicarboxyethyl)-AMP + GDP + phosphate + 2 H(+)
- GuaB, IMP dehydrogenase/GMP reductase (COG0516; EC 1.1.1.205): CLIM_RS07440 (WP_012466417.1, 497 aa)
  IMP + NAD(+) + H2O = XMP + NADH + H(+)
- GuaA1, GMP synthase, glutamine amidotransferase domain (COG0518; EC 6.3.5.2): CLIM_RS01260 (WP_012465217.1, 513 aa), CLIM_RS02465 (WP_012465457.1, 237 aa), CLIM_RS04770 (WP_012465903.1, 233 aa)
  XMP + L-glutamine + ATP + H2O = GMP + L-glutamate + AMP + diphosphate + 2 H(+)
- GuaA2, GMP synthase, PP-ATPase domain/subunit (COG0519; EC 6.3.5.2): CLIM_RS01260 (WP_012465217.1, 513 aa)
  XMP + L-glutamine + ATP + H2O = GMP + L-glutamate + AMP + diphosphate + 2 H(+)
Not found in this genome: PurK (COG0026), PurP (COG1759), PurO (COG3363)

Pathway or system: Purine biosynthesis.
